Organism: Chlamydomonas reinhardtii
Source: MapMan bin assignment (PLAZA 5.0)

Genes assigned to this bin (8):
CHLRE_07g328900v5, CHLRE_03g178350v5, CHLRE_11g468450v5, CHLRE_19g750597v5, CHLRE_03g178150v5, CHLRE_03g150300v5, CHLRE_02g114750v5, CHLRE_03g202950v5

MapMan bin: Multi-process regulation > calcium-dependent signalling > calcium sensor (CML)
Identifier: 27.7.2
Parent bin: Multi-process regulation > calcium-dependent signalling
